# Phytohormone action > signalling peptides > NCRP (non-cysteine-rich-peptide) category > TDL-peptide activity

Organism: Phyllostachys edulis
Source: MapMan bin assignment (PLAZA 5.0)

Phytohormone action > signalling peptides > NCRP (non-cysteine-rich-peptide) category > TDL-peptide activity > TDL-precursor polypeptide (2):
- PH02Gene21719
- PH02Gene20060

Phytohormone action > signalling peptides > NCRP (non-cysteine-rich-peptide) category > TDL-peptide activity > TDL-peptide receptor (EMS1/MSP1) (3):
PH02Gene05740, PH02Gene10306, PH02Gene42372

Identifier: 11.10.1.7
Parent bin: Phytohormone action > signalling peptides > NCRP (non-cysteine-rich-peptide) category
Child terms with annotated genes: Phytohormone action > signalling peptides > NCRP (non-cysteine-rich-peptide) category > TDL-peptide activity > TDL-precursor polypeptide (2); Phytohormone action > signalling peptides > NCRP (non-cysteine-rich-peptide) category > TDL-peptide activity > TDL-peptide receptor (EMS1/MSP1) (3)
